L-arginine biosynthesis in Companilactobacillus suantsaicola

Class: Amino-acid biosynthesis. Proteins placed by automatic annotation (unreviewed entries).

Sub-pathway: carbamoyl phosphate from bicarbonate
Step 1 of 1: carbamoyl-phosphate synthase (glutamine-hydrolyzing) (EC 6.3.5.5). Genes: carA (EGT49_09985, A0A4Z0JHY9)
  hydrogencarbonate + L-glutamine + 2 ATP + H2O = carbamoyl phosphate + L-glutamate + 2 ADP + phosphate + 2 H(+) [RHEA:18633]
  L-glutamine + H2O = L-glutamate + NH4(+) [RHEA:15889]
Step 1 of 1: carbamoyl-phosphate synthase (glutamine-hydrolyzing) (EC 6.3.5.5); carbamoyl-phosphate synthase (ammonia) (EC 6.3.4.16). Genes: carB (EGT49_09980, A0A4Z0JGS5)
  hydrogencarbonate + L-glutamine + 2 ATP + H2O = carbamoyl phosphate + L-glutamate + 2 ADP + phosphate + 2 H(+) [RHEA:18633]
  hydrogencarbonate + NH4(+) + 2 ATP = carbamoyl phosphate + 2 ADP + phosphate + 2 H(+) [RHEA:18029]
